# Fluorobenzoate degradation - Bordetella genomosp. 8
KEGG pathway bgv00364
Organism: Bordetella genomosp. 8 (Prokaryotes > Bacteria > Betaproteobacteria > Bordetella)
Genes are placed on KEGG's reference pathway by orthology. The organism may not use every step.
Class: Metabolism > Xenobiotics biodegradation and metabolism

[Reactions]
* Bromoxynil => 3,5-Dibromo-4-hydroxybenzamide. Bromoxynil + H2O <=> 3,5-Dibromo-4-hydroxybenzamide (R07780, EC 4.2.1.84). Catalysed by nitrile hydratase subunit alpha: CAL12_21620; nitrile hydratase subunit beta: CAL12_21625.
* 5-Fluoromuconolactone => 2-Maleylacetate. 5-Fluoromuconolactone + H2O <=> 2-Maleylacetate + Hydrofluoric acid (R08120, EC 3.1.1.45). Catalysed by carboxymethylenebutenolidase: CAL12_10615, CAL12_18345, CAL12_23900, CAL12_24590.
* 4-Fluoromuconolactone => 2-Maleylacetate. 4-Fluoromuconolactone + H2O <=> 2-Maleylacetate + Hydrofluoric acid (R08121, EC 3.1.1.45). Catalysed by carboxymethylenebutenolidase: CAL12_10615, CAL12_18345, CAL12_23900, CAL12_24590.
